MapMan bin: External stimuli response > temperature > cold response > cold-responsive mRNA chaperone (CSD)
Species: Chenopodium quinoa
Database: MapMan bin assignment (PLAZA 5.0)
Identifier: 26.4.3.2
Parent bin: External stimuli response > temperature > cold response

Genes assigned to this bin (4):
AUR62010069, AUR62016997, AUR62029473, LOC110739470
